Organism: Corynebacterium argentoratense DSM 44202. Proteins placed by automatic annotation (unreviewed entries).

Member: tRNA (guanine(46)-N(7))-methyltransferase (EC 2.1.1.33). Genes: trmB (CARG_09160, U3GYR6)
  guanosine(46) in tRNA + S-adenosyl-L-methionine = N(7)-methylguanosine(46) in tRNA + S-adenosyl-L-homocysteine [RHEA:42708]

Pathway: N(7)-methylguanine-tRNA biosynthesis (trna modification) in Corynebacterium argentoratense DSM 44202.
